Pathway: Exopolysaccharide biosynthesis - Shewanella mesophila
KEGG pathway smes00543
Organism: Shewanella mesophila (Prokaryotes > Bacteria > other Gammaproteobacteria > Shewanella)
Projected from a reference pathway through KEGG orthologs, so not all of it need apply to this organism.
Only part of this genome's gene assignments is listed here.
Class: Metabolism > Glycan biosynthesis and metabolism

Genes
* cysE (K0I73_10945): serine O-acetyltransferase [K00640; EC 2.3.1.30]
* wecA (K0I73_12355): UDP-N-acetylglucosamine--undecaprenyl-phosphate N-acetylglucosaminephosphotransferase [K02851; EC 2.7.8.33, 2.7.8.35]
